MapMan bin: Protein translocation > chloroplast > outer envelope insertion system > chaperone (AKR2)
Species: Chlamydomonas reinhardtii
Database: MapMan bin assignment (PLAZA 5.0)
Identifier: 23.1.1.1
Parent bin: Protein translocation > chloroplast > outer envelope insertion system

Genes assigned to this bin (3):
- CHLRE_03g173350v5 (uncharacterized protein)
- CHLRE_16g674300v5 (uncharacterized protein)
- CHLRE_17g702200v5 (uncharacterized protein)
